Pathway: Vitamin B6 metabolism - Neomicrococcus aestuarii
KEGG pathway nae00750
Organism: Neomicrococcus aestuarii (Prokaryotes > Bacteria > Actinomycetota > Neomicrococcus)
The steps and any description are KEGG's general ones. This genome's genes are matched to them by orthology.
Class: Metabolism > Metabolism of cofactors and vitamins

[Reactions]
2-Oxo-3-hydroxy-4-phosphobutanoate <=> O-Phospho-4-hydroxy-L-threonine. O-Phospho-4-hydroxy-L-threonine + 2-Oxoglutarate <=> 2-Oxo-3-hydroxy-4-phosphobutanoate + L-Glutamate (R05085, EC 2.6.1.52). Catalysed by phosphoserine aminotransferase: BHE16_05830.
D-Ribose 5-phosphate + D-Glyceraldehyde 3-phosphate + L-Glutamine => Pyridoxal phosphate. D-Ribose 5-phosphate + D-Glyceraldehyde 3-phosphate + L-Glutamine <=> Pyridoxal phosphate + L-Glutamate + 3 H2O + Orthophosphate (R10089, EC 4.3.3.6). Catalysed by pyridoxal 5'-phosphate synthase pdxS subunit: BHE16_02235; pyridoxal 5'-phosphate synthase pdxT subunit: BHE16_02255.
O-Phospho-4-hydroxy-L-threonine => 4-Hydroxy-L-threonine. O-Phospho-4-hydroxy-L-threonine + H2O <=> 4-Hydroxy-L-threonine + Orthophosphate (R05086, EC 4.2.3.1). Catalysed by threonine synthase: BHE16_01160.
Pyridoxal => Pyridoxal phosphate. ATP + Pyridoxal <=> ADP + Pyridoxal phosphate (R00174, EC 2.7.1.35). Catalysed by pyridoxine kinase: BHE16_06515.
Pyridoxine => Pyridoxine phosphate. ATP + Pyridoxine <=> ADP + Pyridoxine phosphate (R01909, EC 2.7.1.35). Catalysed by pyridoxine kinase: BHE16_06515.
Pyridoxamine => Pyridoxamine phosphate. ATP + Pyridoxamine <=> ADP + Pyridoxamine phosphate (R02493, EC 2.7.1.35). Catalysed by pyridoxine kinase: BHE16_06515.

[Modules complete in this genome]
Pyridoxal phosphate biosynthesis, R5P + glyceraldehyde-3P + glutamine => pyridoxal-P (M00916)
